# Photosynthesis > photophosphorylation > cyclic electron flow > PGR5-PGRL1 complex > component PGRL1

Organism: Schrenkiella parvula
Source: MapMan bin assignment (PLAZA 5.0)

Genes assigned to this bin (2):
- Sp6g05550
- Sp7g20960

Identifier: 1.1.6.1.2
Parent bin: Photosynthesis > photophosphorylation > cyclic electron flow > PGR5-PGRL1 complex
